Organism: Pseudoselenomonas caprae. Proteins placed by automatic annotation (unreviewed entries).

Sub-pathway: D-fructose 6-phosphate from N-acetylneuraminate
Step 5 of 5: glucosamine-6-phosphate deaminase (EC 3.5.99.6). Genes: nagB (FZ041_07140, A0A5D6WLQ4)
  alpha-D-glucosamine 6-phosphate + H2O = beta-D-fructose 6-phosphate + NH4(+) [RHEA:12172]

Pathway: N-acetylneuraminate degradation (amino-sugar metabolism) in Pseudoselenomonas caprae.
